Organism: Horticoccus luteus. Proteins placed by automatic annotation (unreviewed entries).

Member: ribonucleoside-diphosphate reductase (EC 1.17.4.1). Genes: K0B96_15825 (A0A8F9TTG9), K0B96_15830 (A0A8F9TWB6)
  a 2'-deoxyribonucleoside 5'-diphosphate + [thioredoxin]-disulfide + H2O = a ribonucleoside 5'-diphosphate + [thioredoxin]-dithiol [RHEA:23252]

Pathway: DNA replication (genetic information processing) in Horticoccus luteus.
